Organism: Aethionema arabicum
Source: PlantRegMap
Method: promoter motif matches that lie in conserved elements or pass the FunTFBS conservation filter

Targets with a functional binding site (FunTFBS) (7):
AA15G00181 AA33G00180 AA35G00019 AA37G00015 AA43G00008 AA53G00457 AA8G00115

Targets with a motif in a conserved element (69):
AA31G00894, AA32G00219, AA62G00027, AA70G00027, AA218G00006, AA4G00317, AA62G00032, AA13G00009, AA18G00130, AA8G00042, AA60G00079, AA39G00080, AA8G00239, AA528G00004, AA53G01285, AA62G00033, AA32G00657, AA79G00024, AA356G00002, AA38G00107, AA14G00057, AA53G01329, AA5G00241, AA32G00511, AA1576G00001,
AA77G00011, AA61G00672, AA62G00029, AA65G00013, AA53G01209, AA29G00022, AA10G00299, AA108G00004, AA53G00842, AA225G00002, AA26G00579, AA44G00474, AA61G00020, AA12G00038, AA10G00300, AA37G00107, AA62G00025, AA135G00002, AA37G00144, AA6G00240, AA10G00201, AA62G00036, AA26G00773, AA10G00235, AA62G00030,
AA31G00658, AA4G00318, AA10G00264, AA66G00016, AA16G00066, AA135G00011, AA52G00017, AA10G00364, AA62G00026, AA62G00035, AA62G00031, AA39G00327, AA1352G00001, AA62G00034, AA40G00586, AA24G00010, AA62G00028, AA19G00258, AA53G00465

Regulon: AA39G00452 targets
